N(7)-methylguanine-tRNA biosynthesis in Anolis carolinensis

Class: tRNA modification. Proteins placed by automatic annotation (unreviewed entries).

Member: tRNA (guanine(46)-N(7))-methyltransferase (EC 2.1.1.33). Genes: METTL1 (G1KN86)
  guanosine(46) in tRNA + S-adenosyl-L-methionine = N(7)-methylguanosine(46) in tRNA + S-adenosyl-L-homocysteine [RHEA:42708]
Other members. Genes: ENSACAG00000002741.4 (G1KB43)
